One subsystem of EMBL GEMs Clostridium kluyveri DSM 555, a genome-scale metabolic model of Clostridium kluyveri DSM 555: 5 reactions and 2 genes.
The model file names no subsystems; reactions are grouped by the subsystem or pathway that their identifiers have in BiGG, VMH, KEGG or MetaCyc, so a group may be only a fragment of its pathway.

reaction | equation | compartment | EC | gene rule | PMID
Fatty acid  CoA ligase  hexadecanoate | ATP + CoA + Hexadecanoate (n-C16:0) → AMP + Palmitoyl-CoA (n-C16:0CoA) + Diphosphate | cytosol | 6.2.1.3 | WP_012103369.1 or WP_012620505.1 | -
Fatty acid  CoA ligase  octadecanoate | ATP + CoA + Octadecanoate (n-C18:0) → AMP + Diphosphate + Stearoyl-CoA (n-C18:0CoA) | cytosol | 6.2.1.3 | WP_012620505.1 | -
Fatty acid  CoA ligase  octadecenoate | ATP + CoA + Octadecenoate (n-C18:1) → AMP + Octadecenoyl-CoA (n-C18:1CoA) + Diphosphate | cytosol | - | WP_012103369.1 or WP_012620505.1 | -
Fatty-acid--CoA ligase | ATP + CoA + Arachidic acid → AMP + Diphosphate + Arachidyl coenzyme A | cytosol | - | WP_012620505.1 | -
Fatty-acid--CoA ligase (octanoate) | ATP + CoA + Octanoate (n-C8:0) → AMP + Octanoyl-CoA (n-C8:0CoA) + Diphosphate | cytosol | 6.2.1.3 | WP_012620505.1 | -

Subsystem: Fatty acid activation